Organism: Sorghum bicolor
Source: MapMan bin assignment (PLAZA 5.0)

Phase (9):
- LOC8054315 (LYR motif-containing protein 4)
- LOC110432933 (cysteine desulfurase, mitochondrial)
- LOC110433025 (2Fe-2S ferredoxin-like)
- LOC8077305 (2Fe-2S ferredoxin)
- LOC8061816 (iron-sulfur cluster assembly protein 1)
- LOC8064041 (frataxin, mitochondrial)
- LOC8054718 (frataxin, mitochondrial)
- LOC8060381 (NADPH:adrenodoxin oxidoreductase, mitochondrial)
- LOC8074615 (iron-sulfur cluster assembly scaffold protein IscU)

Transfer phase (7):
- LOC8082512 (iron-sulfur cluster co-chaperone protein HscB, mitochondrial)
- LOC8055880 (heat shock 70 kDa protein, mitochondrial)
- LOC8069538 (nifU-like protein 4, mitochondrial)
- LOC8086203 (iron-sulfur protein NUBPL)
- Sobic.001G193500
- LOC8069078 (putative transferase At4g12130, mitochondrial)
- LOC8085046 (iron-sulfur assembly protein IscA-like 1, mitochondrial)

Export (2):
LOC8081860, LOC8082827

MapMan bin: Coenzyme metabolism > iron-sulfur cluster assembly machinery > mitochondrial ISC system
Identifier: 7.11.2
Parent bin: Coenzyme metabolism > iron-sulfur cluster assembly machinery
Child terms with annotated genes: Coenzyme metabolism > iron-sulfur cluster assembly machinery > mitochondrial ISC system > assembly phase (9); Coenzyme metabolism > iron-sulfur cluster assembly machinery > mitochondrial ISC system > transfer phase (7); Coenzyme metabolism > iron-sulfur cluster assembly machinery > mitochondrial ISC system > export machinery (2)
